Pyridoxal 5'-phosphate salvage in Bradyrhizobium lablabi

Class: Cofactor metabolism. Proteins placed by automatic annotation (unreviewed entries).

Sub-pathway: pyridoxal 5'-phosphate from pyridoxine 5'-phosphate
Step 1 of 1: pyridoxal 5'-phosphate synthase (EC 1.4.3.5). Genes: pdxH (CQ14_00050, A0A0R3MRJ6), pdxH (SAMN05444159_1781, A0A1M6MY37)
  pyridoxine 5'-phosphate + O2 = pyridoxal 5'-phosphate + H2O2 [RHEA:15149]
  pyridoxamine 5'-phosphate + O2 + H2O = pyridoxal 5'-phosphate + H2O2 + NH4(+) [RHEA:15817]
